Porphyrin and chlorophyll metabolism in Desulfatibacillum alkenivorans (strain AK-01)
Subsystem of Path2Models BMID000000140925, a genome-scale metabolic model of Desulfatibacillum alkenivorans (strain AK-01). It holds 52 reactions and 73 genes.
The model assigns no subsystems; reactions are grouped by the KEGG pathway of their KEGG reaction, so a group may be only a fragment of its pathway. Arrows are two-way because the pipeline did not curate directions.

1. Uroporphyrinogen I carboxy-lyase (MNXR5289_i), EC 4.1.1.37
   4 H(+) + uroporphyrinogen I <-> 4 CO(2) + coproporphyrinogen I  (intracellular)
   Genes: Dalk_4196 or MetaCyc_GHP2_4248_MONOMER

2. coproporphyrinogen-III:S-adenosyl-L-methionine oxidoreductase(decarboxylating) (MNXR1273_i), EC 1.3.99.22
   2 CO(2) + 2 5'-deoxyadenosine + protoporphyrinogen(2-) + 2 L-methionine zwitterion <-> 2 S-adenosyl-L-methionine + coproporphyrinogen III(4-)  (intracellular)
   Genes: Dalk_1108 or MetaCyc_GHP2_1115_MONOMER

3. S-adenosyl-L-methionine:uroporphyrin-III C-methyltransferase (MNXR32574_i), EC 2.1.1.107
   H(+) + 2 S-adenosyl-L-homocysteine + dihydrosirohydrochlorin <-> 2 S-adenosyl-L-methionine + uroporphyrinogen III(8-)  (intracellular)
   Genes: Dalk_4009

4. S-adenosyl-L-methionine:cobalt-factor-II C20-methyltransferase (MNXR59918_i), EC 2.1.1.151
   H(+) + S-adenosyl-L-homocysteine + cobalt-factor III <-> S-adenosyl-L-methionine + cobalt-sirohydrochlorin  (intracellular)
   Genes: Dalk_0446

5. R05809 (MNXR30917_i), EC 2.1.1.131
   S-adenosyl-L-homocysteine + cobalt-precorrin 4 <-> S-adenosyl-L-methionine + cobalt-precorrin 3  (intracellular)
   Genes: Dalk_0452

6. cobalt-precorrin-4 methyltransferase (MNXR30918_i), EC 2.1.1.133
   H(+) + S-adenosyl-L-homocysteine + cobalt-precorrin 5 <-> S-adenosyl-L-methionine + cobalt-precorrin 4  (intracellular)
   Genes: Dalk_0450

7. S-adenosyl-L-methionine:precorrin-4 C20-methyltransferase (MNXR32098_i), EC 2.1.1.130
   H(+) + precorrin-3A(7-) + S-adenosyl-L-homocysteine <-> S-adenosyl-L-methionine + dihydrosirohydrochlorin  (intracellular)
   Genes: Dalk_0446

8. S-adenosyl-L-methionine:precorrin-3B C17-methyltransferase (MNXR4114_i), EC 2.1.1.131
   2 H(+) + precorrin-4(8-) + S-adenosyl-L-homocysteine <-> precorrin-3B(7-) + S-adenosyl-L-methionine  (intracellular)
   Genes: Dalk_0452

9. S-adenosyl-L-methionine:precorrin-4 C11 methyltransferase (MNXR4113_i), EC 2.1.1.133
   H(+) + precorrin-5(8-) + S-adenosyl-L-homocysteine <-> precorrin-4(8-) + S-adenosyl-L-methionine  (intracellular)
   Genes: Dalk_0450 or MetaCyc_GHP2_455_MONOMER

10. S-Adenosyl-L-methionine:1-precorrin-6Y C5,15-methyltransferase (C-12-decarboxylating) (MNXR32100_i), EC 2.1.1.132
   2 H(+) + CO(2) + precorrin-8X(7-) + 2 S-adenosyl-L-homocysteine <-> 2 S-adenosyl-L-methionine + precorrin-6B  (intracellular)
   Genes: Dalk_0449 or MetaCyc_GHP2_454_MONOMER

11. S-adenosyl-L-methionine:cobalt-precorrin-5B (C1)-methyltransferase (MNXR60511_i), EC 2.1.1.195
   2 H(+) + S-adenosyl-L-homocysteine + cobalt-precorrin-6A <-> S-adenosyl-L-methionine + Cobalt-precorrin 5B  (intracellular)
   Genes: Dalk_0448

12. cobalt-precorrin 5A acylhydrolase (MNXR60510_i), EC 3.7.1.12
   H(+) + acetaldehyde + Cobalt-precorrin 5B <-> 2 H(+) + H2O + cobalt-precorrin 5  (intracellular)
   Genes: Dalk_0451

13. S-adenosyl-L-methionine:magnesium-protoporphyrin-IX O-methyltransferase (MNXR51131_i), EC 2.1.1.11
   S-adenosyl-L-homocysteine + magnesium-protoporphyrin IX 13-monomethyl ester <-> S-adenosyl-L-methionine + Mg-protoporphyrin  (intracellular)

14. Magnesium-protoporphyrin IX chelatase (MNXR55730_i), EC 6.6.1.1
   H2O + ATP + Mg(2+) + Protoporphyrin <-> 3 H(+) + ADP + phosphate + Mg-protoporphyrin  (intracellular)
   Genes: Dalk_3532 or Dalk_3533 or MetaCyc_GHP2_3569_MONOMER or MetaCyc_GHP2_3570_MONOMER or MetaCyc_GHP2_5345_MONOMER

15. S-Adenosyl-L-methionine:uroporphyrin-III C-methyltransferase (MNXR32398_i), EC 1.3.1.76, 2.1.1.107
   H(+) + NADH(2-) + sirohydrochlorin <-> NAD(+) + dihydrosirohydrochlorin  (intracellular)
   Genes: Dalk_3436

16. sirohydrochlorin cobalt-lyase (MNXR59917_i), EC 4.99.1.3
   H(+) + cobalt-sirohydrochlorin <-> Co(2+) + sirohydrochlorin  (intracellular)
   Genes: Dalk_0440 or Dalk_4071 or MetaCyc_GHP2_445_MONOMER or MetaCyc_GHP2_3048_MONOMER or MetaCyc_GHP2_4121_MONOMER

17. hydrogenobyrinic-acid-a,c-diamide:cobalt cobalt-ligase (ADP-forming) (MNXR55153_i), EC 6.6.1.2
   H2O + ATP + Co(2+) + hydrogenobyrinate a,c-diamide <-> 3 H(+) + ADP + phosphate + cob(II)yrinic acid a,c diamide(4-)  (intracellular)
   Genes: Dalk_3520 or Dalk_4060 or Dalk_4064 or MetaCyc_GHP2_3557_MONOMER or MetaCyc_GHP2_4110_MONOMER or MetaCyc_GHP2_4114_MONOMER

18. cobyrinate:L-glutamine amido-ligase (ADP-forming) (MNXR36227_i), EC 6.3.5.11
   2 H(+) + 2 ADP + 2 L-glutamate + 2 phosphate + cob(II)yrinic acid a,c diamide(4-) <-> cob(II)yrinate(6-) + 2 H2O + 2 ATP + 2 L-glutamine zwitterion  (intracellular)
   Genes: Dalk_0444 or Dalk_4298

19. R05814 (MNXR55166_i), EC 5.4.1.2
   cob(II)yrinate(6-) <-> cobalt-precorrin-8X  (intracellular)
   Genes: Dalk_0445

20. R05224 (MNXR36169_i), EC 6.3.5.9
   2 H2O + 2 ATP + 2 L-glutamine zwitterion + hydrogenobyrinate <-> 2 H(+) + 2 ADP + 2 L-glutamate + 2 phosphate + hydrogenobyrinate a,c-diamide  (intracellular)
   Genes: Dalk_0444 or Dalk_4298 or MetaCyc_GHP2_449_MONOMER or MetaCyc_GHP2_511_MONOMER or MetaCyc_GHP2_1007_MONOMER or MetaCyc_GHP2_1108_MONOMER or MetaCyc_GHP2_2288_MONOMER or MetaCyc_GHP2_2289_MONOMER or MetaCyc_GHP2_2388_MONOMER or MetaCyc_GHP2_3259_MONOMER or MetaCyc_GHP2_3639_MONOMER or MetaCyc_GHP2_3766_MONOMER or MetaCyc_GHP2_4351_MONOMER or MetaCyc_GHP2_4424_MONOMER or MetaCyc_GHP2_5202_MONOMER

21. L-glutamate:tRNA(Glu) ligase (AMP-forming) (MNXR48752_i), EC 6.1.1.17, 6.1.1.24
   ATP + L-glutamate + tRNA(Glu) <-> diphosphate(3-) + AMP + L-glutamyl-tRNA(Glu)  (intracellular)
   Genes: Dalk_4293 or MetaCyc_GHP2_4346_MONOMER

22. L-glutamate-semialdehyde: NADP+ oxidoreductase(L-glutamyl-tRNA(Glu)-forming) (MNXR48203_i), EC 1.2.1.70
   H(+) + NADPH + L-glutamyl-tRNA(Glu) <-> (S)-4-amino-5-oxopentanoic acid zwitterion + NADP(+) + tRNA(Glu)  (intracellular)
   Genes: Dalk_3439 or MetaCyc_GHP2_3476_MONOMER

23. (S)-4-Amino-5-oxopentanoate 4,5-aminomutase (MNXR2422_i), EC 5.4.3.8
   5-aminolevulinate <-> (S)-4-amino-5-oxopentanoic acid zwitterion  (intracellular)
   Genes: Dalk_1066 or Dalk_2855 or MetaCyc_GHP2_2885_MONOMER

24. magnesium-protoporphyrin-IX 13-monomethyl ester,NADPH:oxygen oxidoreductase (hydroxylating) (MNXR51738_i), EC 1.14.13.81
   H2O + NADP(+) + 131-hydroxy-magnesium-protoporphyrin IX 13-monomethyl ester <-> H(+) + dioxygen + NADPH + magnesium-protoporphyrin IX 13-monomethyl ester  (intracellular)

25. Coproporphyrinogen:oxygen oxidoreductase(decarboxylating) (MNXR1272_i), EC 1.3.3.3
   2 H(+) + dioxygen + coproporphyrinogen III(4-) <-> 2 CO(2) + 2 H2O + protoporphyrinogen(2-)  (intracellular)
   Genes: Dalk_1108

26. Uroporphyrinogen-III carboxy-lyase (MNXR5288_i), EC 4.1.1.37
   4 H(+) + uroporphyrinogen III(8-) <-> 4 CO(2) + coproporphyrinogen III(4-)  (intracellular)
   Genes: Dalk_4196 or MetaCyc_GHP2_4248_MONOMER

27. L-threonine-O-3-phosphate carboxy-lyase (MNXR5061_i), EC 4.1.1.81
   H(+) + O-phosphonato-L-threonine(2-) <-> CO(2) + (R)-1-ammoniopropan-2-yl phosphate(1-)  (intracellular)
   Genes: Dalk_0456

28. adenosylcobyric acid:(R)-1-aminopropan-2-yl phosphate ligase (MNXR469_i), EC 6.3.1.10
   H(+) + ADP + adenosylcobinamide phosphate(1-) + phosphate <-> (R)-1-ammoniopropan-2-yl phosphate(1-) + ATP + adenosylcobyrate  (intracellular)
   Genes: Dalk_0457 or MetaCyc_GHP2_462_MONOMER

29. R05225 (MNXR36170_i), EC 6.3.5.10
   4 H(+) + 4 ADP + adenosylcobyrate + 4 L-glutamate + 4 phosphate <-> adenosylcob(III)yrinate a,c-diamide + 4 H2O + 4 ATP + 4 L-glutamine zwitterion  (intracellular)
   Genes: Dalk_0453 or MetaCyc_GHP2_458_MONOMER

30. ATP:cob(I)yrinic acid-a,c-diamide Cobeta-adenosyltransferase (MNXR55175_i), EC 2.5.1.17
   H(+) + ATP + Cob(I)yrinate a,c diamide <-> adenosylcob(III)yrinate a,c-diamide + triphosphate(4-)  (intracellular)
   Genes: Dalk_4625

31. ATP:cobinamide Cobeta-adenosyltransferase (MNXR1053_i), EC 2.5.1.17
   H(+) + cob(I)inamide + ATP <-> triphosphate(4-) + adenosylcobinamide  (intracellular)
   Genes: Dalk_4625 or MetaCyc_GHP2_4687_MONOMER or MetaCyc_GHP2_5054_MONOMER

32. R05221 (MNXR495_i), EC 2.7.1.156
   H(+) + ADP + adenosylcobinamide phosphate(1-) <-> ATP + adenosylcobinamide  (intracellular)
   Genes: Dalk_0454

33. R06558 (MNXR60183_i), EC 2.7.1.156
   H(+) + GTP + adenosylcobinamide <-> H(+) + GDP(2-) + adenosylcobinamide phosphate(1-)  (intracellular)
   Genes: Dalk_0454

34. R05222 (MNXR356_i), EC 2.7.7.62
   H(+) + GTP + adenosylcobinamide phosphate(1-) <-> diphosphate(3-) + adenosylcobinamide-GDP  (intracellular)
   Genes: Dalk_0454 or MetaCyc_GHP2_459_MONOMER

35. R05223 (MNXR496_i), EC 2.7.8.26
   H(+) + GMP(3-) + adenosylcobalamin <-> adenosylcobinamide-GDP + alpha-ribazole  (intracellular)
   Genes: Dalk_0455 or MetaCyc_GHP2_460_MONOMER

36. R04594 (MNXR4671_i), EC 3.1.3.73
   alpha-ribazole + phosphate <-> alpha-ribazole 5'-phosphate(2-) + H2O  (intracellular)
   Genes: MetaCyc_GHP2_586_MONOMER

37. Nicotinate-nucleotide:dimethylbenzimidazole phospho-D-ribosyltransferase (MNXR3837_i), EC 2.4.2.21
   H(+) + alpha-ribazole 5'-phosphate(2-) + nicotinate <-> 5,6-dimethylbenzimidazole + nicotinate beta-D-ribonucleotide  (intracellular)
   Genes: Dalk_0458 or MetaCyc_GHP2_463_MONOMER

38. adenosylcobyric acid:(R)-1-aminopropan-2-ol ligase (ADP-forming) (MNXR468_i), EC 6.3.1.10
   H(+) + adenosylcobinamide + ADP + phosphate <-> (2R)-2-hydroxypropylammonium + ATP + adenosylcobyrate  (intracellular)
   Genes: Dalk_0457

39. adenosylcobinamide amidohydrolase (MNXR494_i), EC 3.5.1.90
   H2O + adenosylcobinamide <-> (2R)-2-hydroxypropylammonium + adenosylcobyrate  (intracellular)
   Genes: Dalk_0457

40. ATP:cob(I)alamin Co-beta-adenosyltransferase (MNXR39725_i), EC 2.5.1.17
   H(+) + ATP + cob(I)alamin <-> triphosphate(4-) + adenosylcobalamin  (intracellular)
   Genes: MetaCyc_GHP2_4687_MONOMER or MetaCyc_GHP2_5054_MONOMER

41. protoporphyrinogen-IX:oxygen oxidoreductase (MNXR56673_i), EC 1.3.3.4
   3 hydrogen peroxide + Protoporphyrin <-> protoporphyrinogen(2-) + 3 dioxygen  (intracellular)

42. magnesium-protoporphyrin-IX 13-monomethyl ester,NADPH:oxygen oxidoreductase (hydroxylating) (MNXR37660_i), EC 1.14.13.81
   2 H2O + NADP(+) + 131-oxo-magnesium-protoporphyrin IX 13-monomethyl ester <-> H(+) + dioxygen + NADPH + 131-hydroxy-magnesium-protoporphyrin IX 13-monomethyl ester  (intracellular)

43. magnesium-protoporphyrin-IX 13-monomethyl ester,NADPH:oxygen oxidoreductase (hydroxylating) (MNXR37661_i), EC 1.14.13.81
   2 H2O + NADP(+) + divinyl protochlorophyllide a <-> H(+) + dioxygen + NADPH + 131-oxo-magnesium-protoporphyrin IX 13-monomethyl ester  (intracellular)

44. Chlorophyllide-a:NADP+ 7,8-oxidoreductase (MNXR38018_i), EC 1.3.1.33
   H(+) + NADPH + monovinyl protochlorophyllide a <-> NADP(+) + chlorophyllide a  (intracellular)

45. ATP-dependent ferredoxin:protochlorophyllide-a 7,8-oxidoreductase (MNXR60060_i), EC 1.3.7.7
   reduced ferredoxin + 2 ATP + chlorophyllide a <-> oxidized ferredoxin + 2 ADP + 2 phosphate + monovinyl protochlorophyllide a  (intracellular)

46. chlorophyllide-a:NADP+ oxidoreductase (MNXR38021_i), EC 1.3.1.33, 1.3.1.75
   H(+) + NADPH + divinyl protochlorophyllide a <-> NADP(+) + monovinyl protochlorophyllide a  (intracellular)

47. S-Adenosyl-L-methionine:uroporphyrin-III C-methyltransferase (MNXR55914_i), EC 4.99.1.4
   H(+) + 2 H(+) + siroheme <-> Fe(2+) + sirohydrochlorin  (intracellular)
   Genes: Dalk_3436 or MetaCyc_GHP2_3473_MONOMER

48. protoheme ferro-lyase (protoporphyrin-forming) (MNXR55401_i), EC 4.99.1.1
   2 H(+) + heme b <-> Fe(2+) + Protoporphyrin  (intracellular)

49. Hydroxymethylbilane hydro-lyase(cyclizing) (MNXR5287_i), EC 4.2.1.75
   H2O + uroporphyrinogen III(8-) <-> preuroporphyrinogen(8-)  (intracellular)
   Genes: Dalk_4009

50. porphobilinogen:(4-[2-carboxyethyl]-3-[carboxymethyl]pyrrol-2-yl)methyltransferase (hydrolysing) (MNXR2980_i), EC 2.5.1.61, 4.2.1.24, 4.3.1.8
   H2O + 4 porphobilinogen(1-) <-> 4 NH4(+) + preuroporphyrinogen(8-)  (intracellular)
   Genes: Dalk_4010

51. 5-aminolevulinate hydro-lyase (adding 5-aminolevulinate and cyclizing; porphobilinogen-forming) (MNXR4380_i), EC 4.2.1.24
   H(+) + 2 H2O + porphobilinogen(1-) <-> 2 5-aminolevulinate  (intracellular)
   Genes: Dalk_3857 or MetaCyc_GHP2_3906_MONOMER

52. Precorrin 8X 11,12-methylmutase (MNXR32101_i), EC 5.4.1.2
   H(+) + precorrin-8X(7-) <-> hydrogenobyrinate  (intracellular)
   Genes: Dalk_0445 or MetaCyc_GHP2_450_MONOMER

Genes: Dalk_1108, MetaCyc_GHP2_1115_MONOMER, Dalk_3532, Dalk_3533, MetaCyc_GHP2_3569_MONOMER, MetaCyc_GHP2_3570_MONOMER, MetaCyc_GHP2_5345_MONOMER, Dalk_4196, MetaCyc_GHP2_4248_MONOMER, Dalk_4009, Dalk_4010, Dalk_3857, MetaCyc_GHP2_3906_MONOMER, Dalk_1066, Dalk_2855, MetaCyc_GHP2_2885_MONOMER, Dalk_3439, MetaCyc_GHP2_3476_MONOMER, Dalk_4293, MetaCyc_GHP2_4346_MONOMER, Dalk_3436, MetaCyc_GHP2_3473_MONOMER, Dalk_0440, Dalk_4071, MetaCyc_GHP2_445_MONOMER, MetaCyc_GHP2_3048_MONOMER, MetaCyc_GHP2_4121_MONOMER, Dalk_0446, Dalk_0452, Dalk_0450, MetaCyc_GHP2_455_MONOMER, Dalk_0445, MetaCyc_GHP2_450_MONOMER, Dalk_0444, Dalk_4298, MetaCyc_GHP2_449_MONOMER, MetaCyc_GHP2_511_MONOMER, MetaCyc_GHP2_1007_MONOMER, MetaCyc_GHP2_1108_MONOMER, MetaCyc_GHP2_2288_MONOMER, MetaCyc_GHP2_2289_MONOMER, MetaCyc_GHP2_2388_MONOMER, MetaCyc_GHP2_3259_MONOMER, MetaCyc_GHP2_3639_MONOMER, MetaCyc_GHP2_3766_MONOMER, MetaCyc_GHP2_4351_MONOMER, MetaCyc_GHP2_4424_MONOMER, MetaCyc_GHP2_5202_MONOMER, Dalk_3520, Dalk_4060, Dalk_4064, MetaCyc_GHP2_3557_MONOMER, MetaCyc_GHP2_4110_MONOMER, MetaCyc_GHP2_4114_MONOMER, Dalk_4625, Dalk_0453, MetaCyc_GHP2_458_MONOMER, MetaCyc_GHP2_4687_MONOMER, MetaCyc_GHP2_5054_MONOMER, Dalk_0454, MetaCyc_GHP2_459_MONOMER, Dalk_0456, Dalk_0455, MetaCyc_GHP2_460_MONOMER, Dalk_0458, MetaCyc_GHP2_463_MONOMER, Dalk_0457, MetaCyc_GHP2_462_MONOMER, Dalk_0449, MetaCyc_GHP2_454_MONOMER, Dalk_0451, Dalk_0448, MetaCyc_GHP2_586_MONOMER